A KEGG organism pathway
Organism: Halohasta litchfieldiae (Prokaryotes > Archaea > Methanobacteriota > Halohasta)
Genes are placed on KEGG's reference pathway by orthology. The organism may not use every step.
Only part of this genome's gene assignments is listed here.

Reaction sequence 1:
1. UDP-N,N'-diacetylbacillosamine => 2,4-Diacetamido-2,4,6-trideoxy-D-mannopyranose. UDP-N,N'-diacetylbacillosamine + H2O <=> UDP + 2,4-Diacetamido-2,4,6-trideoxy-D-mannopyranose (R10187, EC 3.2.1.184). Catalysed by GDP/UDP-N,N'-diacetylbacillosamine 2-epimerase (hydrolysing): halTADL_2401.
2. 2,4-Diacetamido-2,4,6-trideoxy-D-mannopyranose => N,N'-Diacetyllegionaminate. 2,4-Diacetamido-2,4,6-trideoxy-D-mannopyranose + Phosphoenolpyruvate + H2O <=> N,N'-Diacetyllegionaminate + Orthophosphate (R10304, EC 2.5.1.101). Catalysed by N,N'-diacetyllegionaminate synthase: halTADL_2399.
3. N,N'-Diacetyllegionaminate => CMP-N,N'-diacetyllegionaminate. CTP + N,N'-Diacetyllegionaminate <=> CMP-N,N'-diacetyllegionaminate + Diphosphate (R10182, EC 2.7.7.82). Catalysed by CMP-N,N'-diacetyllegionaminic acid synthase: halTADL_2402.

Reaction sequence 2 (genes listed for only part of it):
1. UDP-N-acetyl-alpha-D-glucosamine => UDP-N-acetyl-2-amino-2-deoxy-D-glucuronate. UDP-N-acetyl-alpha-D-glucosamine + 2 NAD+ + H2O <=> UDP-N-acetyl-2-amino-2-deoxy-D-glucuronate + 2 NADH + 2 H+ (R00421, EC 1.1.1.136). Catalysed by UDP-N-acetyl-D-glucosamine/UDP-N-acetyl-D-galactosamine dehydrogenase: halTADL_0406.
2. UDP-N-acetyl-2-amino-2-deoxy-D-glucuronate <=> UDP-N-acetyl-D-galactosaminuronic acid. Reaction R08706.
3. From the substrate of step 1: UDP-N-acetyl-alpha-D-glucosamine => UDP-N-acetyl-D-galactosamine. Reaction R00418.
4. UDP-N-acetyl-D-galactosamine => UDP-N-acetyl-D-galactosaminuronic acid. UDP-N-acetyl-D-galactosamine + 2 NAD+ + H2O <=> UDP-N-acetyl-D-galactosaminuronic acid + 2 NADH + 2 H+ (R06894, EC 1.1.1.-). Catalysed by UDP-N-acetyl-D-glucosamine/UDP-N-acetyl-D-galactosamine dehydrogenase: halTADL_0406.

Further reactions:
  UDP-glucose => UDP-glucuronate. UDP-glucose + H2O + 2 NAD+ <=> UDP-glucuronate + 2 NADH + 2 H+ (R00286, EC 1.1.1.22). Catalysed by UDPglucose 6-dehydrogenase: halTADL_0035.
  D-Glucose 1-phosphate => dTDP-glucose. dTTP + D-Glucose 1-phosphate <=> Diphosphate + dTDP-glucose (R02328, EC 2.7.7.24). Catalysed by glucose-1-phosphate thymidylyltransferase: halTADL_0034, halTADL_2371, halTADL_2396, halTADL_3353; UDP-N-acetylglucosamine diphosphorylase / glucose-1-phosphate thymidylyltransferase / UDP-N-acetylgalactosamine diphosphorylase / glucosamine-1-phosphate N-acetyltransferase / galactosamine-1-phosphate N-acetyltransferase: halTADL_3349.
  N-Acetyl-alpha-D-glucosamine 1-phosphate => UDP-N-acetyl-alpha-D-glucosamine. UTP + N-Acetyl-alpha-D-glucosamine 1-phosphate <=> Diphosphate + UDP-N-acetyl-alpha-D-glucosamine (R00416, EC 2.7.7.23). Catalysed by UDP-N-acetylglucosamine diphosphorylase / glucose-1-phosphate thymidylyltransferase / UDP-N-acetylgalactosamine diphosphorylase / glucosamine-1-phosphate N-acetyltransferase / galactosamine-1-phosphate N-acetyltransferase: halTADL_3349.

This pathway is O-Antigen nucleotide sugar biosynthesis - Halohasta litchfieldiae.
KEGG pathway hae00541
Class: Metabolism > Glycan biosynthesis and metabolism

Modules complete in this genome:
  CMP-Leg5Ac7Ac biosynthesis, UDP-BacNAc4NAc => CMP-Leg5Ac7Ac (M01011)
